# Protein export - Flavobacterium johnsoniae UW101
KEGG pathway fjo03060
Organism: Flavobacterium johnsoniae UW101 (Prokaryotes > Bacteria > Bacteroidota > Flavobacterium)
Derived from the reference map by orthology, which does not show that the pathway is active here.
Class: Genetic Information Processing > Folding, sorting and degradation

The protein export is the active transport of proteins from the cytoplasm to the exterior of the cell, or to the periplasmic compartment in Gram-negative bacteria. The sec dependent pathway is the general protein export system that transports newly synthesized proteins into or across the cell membrane. The translocation channel is formed from a conserved trimeric membrane protein complex, called the Sec61/SecY complex. The twin-arginine translocation (Tat) pathway is another protein transport system that transports folded proteins in bacteria, archaea, and chloroplasts. Many Tat systems comprise three functionally different membrane proteins, TatA, TatB, and TatC, but TatA and TatE seem to have overlapping functions, with TatA having by far the more important role.

Genes:
  secY (Fjoh_0377): preprotein translocase, SecY subunit [K03076]
  Fjoh_1937: preprotein translocase, SecE subunit [K03073]
  Fjoh_1845: protein translocase subunit secG [K03075]
  secDF (Fjoh_2256): SecDF [K12257]
  Fjoh_2203: protein translocase subunit yajC [K03210]
  Fjoh_2384: protein translocase subunit yidC [K03217]
  secA (Fjoh_5004): preprotein translocase, SecA subunit [K03070; EC 7.4.2.8]
  Fjoh_0244: signal recognition particle subunit FFH/SRP54 (srp54) [K03106; EC 3.6.5.4]
  ffs (Fjoh_R0074): SRP RNA; RNA component of signal recognition particle [K01983]
  Fjoh_4980: signal recognition particle-docking protein FtsY [K03110]
  Fjoh_1023: twin-arginine translocation protein, TatA/E family subunit [K03116]
  Fjoh_1774: sec-independent translocation protein mttA/Hcf106 [K03116]
  Fjoh_0283: Sec-independent protein translocase TatC [K03118]
  signal peptidase I (Fjoh_0206): peptidase subfamily S26A [K03100; EC 3.4.21.89]
  Fjoh_0700: Lipoprotein signal peptidase LspA-like protein [K03101; EC 3.4.23.36]
